Organism: Macaca fascicularis. Proteins placed by automatic annotation (unreviewed entries).

Sub-pathway: S-adenosyl-L-methionine from L-methionine
Step 1 of 1: methionine adenosyltransferase (EC 2.5.1.6). Genes: I7GHG8, ENSMFAG00000002027.2 (A0A2K5TXD3), ENSMFAG00000038544.2 (A0A2K5WMF0)
  L-methionine + ATP + H2O = S-adenosyl-L-methionine + phosphate + diphosphate [RHEA:21080]

Not placed at a step:
Other members. Genes: ENSMFAG00000035818.2 (A0A2K5VAN0)

Pathway: S-adenosyl-L-methionine biosynthesis (amino-acid biosynthesis) in Macaca fascicularis.
